One subsystem of Gut microbiome atlas model msp_2009, a genome-scale metabolic model of unclassified Ruminococcaceae (metagenomic species pangenome msp_2009): 3 reactions.
The model file names no subsystems; reactions are grouped by the subsystem or pathway that their identifiers have in BiGG, VMH, KEGG or MetaCyc, so a group may be only a fragment of its pathway.

reaction | equation | compartment | EC | gene rule | PMID
L-Leucine:2-oxoglutarate aminotransferase | 2-Oxoglutarate + L-Leucine <=> L-Glutamate + 4MOP | cytosol | 2.6.1.42, 2.6.1.6, 2.6.1.67 | - | -
L-Valine:2-oxoglutarate aminotransferase | 2-Oxoglutarate + L-Valine <=> L-Glutamate + 3-Methyl-2-oxobutanoate | cytosol | 2.6.1.42, 2.6.1.6 | - | -
L-Isoleucine:2-oxoglutarate aminotransferase | 2-Oxoglutarate + L-Isoleucine <=> L-Glutamate + 3MOP | cytosol | 2.6.1.42 | - | -

Subsystem: Valine, leucine and isoleucine degradation